Pyruvate metabolism - Tahibacter amnicola
KEGG pathway tamn00620
Organism: Tahibacter amnicola (Prokaryotes > Bacteria > other Gammaproteobacteria > Tahibacter)
Genes are placed on KEGG's reference pathway by orthology. The organism may not use every step.
Class: Metabolism > Carbohydrate metabolism

Pyruvate oxidation, pyruvate => acetyl-CoA (module M00307, complete in this genome)
(1) Pyruvate + Thiamin diphosphate => 2-(alpha-Hydroxyethyl)thiamine diphosphate. Pyruvate + Thiamin diphosphate <=> 2-(alpha-Hydroxyethyl)thiamine diphosphate + CO2 (R00014, EC 1.2.4.1). Catalysed by pyruvate dehydrogenase E1 component: aceE (N4264_04060).
(2) 2-(alpha-Hydroxyethyl)thiamine diphosphate + Enzyme N6-(lipoyl)lysine <=> [Dihydrolipoyllysine-residue acetyltransferase] S-acetyldihydrolipoyllysine + Thiamin diphosphate (R03270, EC 1.2.4.1). Catalysed by pyruvate dehydrogenase E1 component: aceE.
(3) [Dihydrolipoyllysine-residue acetyltransferase] S-acetyldihydrolipoyllysine <=> Acetyl-CoA + Enzyme N6-(dihydrolipoyl)lysine. Acetyl-CoA + Enzyme N6-(dihydrolipoyl)lysine <=> CoA + [Dihydrolipoyllysine-residue acetyltransferase] S-acetyldihydrolipoyllysine (R02569, EC 2.3.1.12). Catalysed by pyruvate dehydrogenase E2 component (dihydrolipoyllysine-residue acetyltransferase): N4264_25110.
- Alternative to steps 1-3: Pyruvate => Acetyl-CoA. Pyruvate + CoA + NAD+ <=> Acetyl-CoA + CO2 + NADH + H+ (R00209, EC 1.2.1.104). Catalysed by pyruvate dehydrogenase E1 component: aceE; dihydrolipoyl dehydrogenase: lpdA (N4264_12405), lpdA (N4264_25100); pyruvate dehydrogenase E2 component (dihydrolipoyllysine-residue acetyltransferase): N4264_25110. Alternatively: 2 Reduced ferredoxin + Acetyl-CoA + CO2 + 2 H+ <=> 2 Oxidized ferredoxin + Pyruvate + CoA (R01196, EC 1.2.7.11). Catalysed by 2-oxoglutarate/2-oxoacid ferredoxin oxidoreductase subunit alpha: N4264_09480; 2-oxoglutarate/2-oxoacid ferredoxin oxidoreductase subunit beta: N4264_09490.
(4) Enzyme N6-(dihydrolipoyl)lysine <=> Enzyme N6-(lipoyl)lysine. Enzyme N6-(dihydrolipoyl)lysine + NAD+ <=> Enzyme N6-(lipoyl)lysine + NADH + H+ (R07618, EC 1.8.1.4). Catalysed by dihydrolipoyl dehydrogenase: lpdA.

CAM (Crassulacean acid metabolism), dark (module M00168, complete in this genome)
(1) Phosphoenolpyruvate + CO2 => Oxaloacetate. Orthophosphate + Oxaloacetate <=> H2O + Phosphoenolpyruvate + CO2 (R00345, EC 4.1.1.31). Catalysed by phosphoenolpyruvate carboxylase: ppc (N4264_00665).
(2) Oxaloacetate <=> (S)-Malate. (S)-Malate + NAD+ <=> Oxaloacetate + NADH + H+ (R00342, EC 1.1.1.37). Catalysed by malate dehydrogenase: N4264_21790.

Further reactions
- (S)-Malate <=> Pyruvate + CO2. (S)-Malate + NADP+ <=> Pyruvate + CO2 + NADPH + H+ (R00216, EC 1.1.1.40). Catalysed by malate dehydrogenase (oxaloacetate-decarboxylating)(NADP+): N4264_04055.
- Pyruvate <=> Phosphoenolpyruvate. ATP + Pyruvate + H2O <=> AMP + Phosphoenolpyruvate + Orthophosphate (R00199, EC 2.7.9.2). Catalysed by pyruvate, water dikinase: ppsA (N4264_10535).
- Phosphoenolpyruvate => Pyruvate. ATP + Pyruvate <=> ADP + Phosphoenolpyruvate (R00200, EC 2.7.1.40). Catalysed by pyruvate kinase: pyk (N4264_04315).
- Acetyl phosphate => Acetate. Acetyl phosphate + H2O <=> Acetate + Orthophosphate (R00317, EC 3.6.1.7). Catalysed by acylphosphatase: N4264_22405.
- Acetate <=> Acetyl adenylate. ATP + Acetate <=> Diphosphate + Acetyl adenylate (R00316, EC 6.2.1.1). Catalysed by acetyl-CoA synthetase: acs (N4264_01770).
- Acetyl adenylate <=> Acetyl-CoA. Acetyl adenylate + CoA <=> AMP + Acetyl-CoA (R00236, EC 6.2.1.1). Catalysed by acetyl-CoA synthetase: acs.
- Acetyl-CoA => Acetoacetyl-CoA. 2 Acetyl-CoA <=> CoA + Acetoacetyl-CoA (R00238, EC 2.3.1.9). Catalysed by acetyl-CoA C-acetyltransferase: N4264_02095, N4264_19070.
- Acetyl-CoA => (S)-Malate. (S)-Malate + CoA <=> Acetyl-CoA + H2O + Glyoxylate (R00472, EC 2.3.3.9). Catalysed by malate synthase: aceB (N4264_02360).
- Acetyl-CoA => Malonyl-CoA. ATP + Acetyl-CoA + HCO3- <=> ADP + Orthophosphate + Malonyl-CoA (R00742, EC 6.4.1.2). Catalysed by acetyl-CoA carboxylase, biotin carboxylase subunit: accC (N4264_03790); acetyl-CoA carboxylase carboxyl transferase subunit alpha: N4264_09725, N4264_16315; acetyl-CoA carboxylase carboxyl transferase subunit beta: accD (N4264_19710); acetyl-CoA carboxylase biotin carboxyl carrier protein: accB (N4264_03795).
- Acetyl-CoA => alpha-Isopropylmalate. alpha-Isopropylmalate + CoA <=> Acetyl-CoA + 3-Methyl-2-oxobutanoic acid + H2O (R01213, EC 2.3.3.13). Catalysed by 2-isopropylmalate synthase: N4264_03695, leuA (N4264_22160).
- Phosphoenolpyruvate => Pyruvate. Nucleoside triphosphate + Pyruvate <=> NDP + Phosphoenolpyruvate (R02320, EC 2.7.1.40). Catalysed by pyruvate kinase: pyk.
- Oxaloacetate <=> Phosphoenolpyruvate. GTP + Oxaloacetate <=> GDP + Phosphoenolpyruvate + CO2 (R00431, EC 4.1.1.32). Catalysed by phosphoenolpyruvate carboxykinase (GTP): N4264_23290.
- Oxaloacetate <=> Phosphoenolpyruvate. ITP + Oxaloacetate <=> IDP + Phosphoenolpyruvate + CO2 (R00726, EC 4.1.1.32). Catalysed by phosphoenolpyruvate carboxykinase (GTP): N4264_23290.
- (S)-Malate <=> Fumarate. (S)-Malate <=> Fumarate + H2O (R01082, EC 4.2.1.2). Catalysed by fumarate hydratase, class I: N4264_18425; fumarate hydratase, class II: N4264_12435.
- Ethanol <=> Acetaldehyde. Ethanol + NADP+ <=> Acetaldehyde + NADPH + H+ (R00746, EC 1.1.1.2). Catalysed by alcohol/geraniol dehydrogenase (NADP+): N4264_24185.
- Ethanol <=> Acetaldehyde. Ethanol + NAD+ <=> Acetaldehyde + NADH + H+ (R00754, EC 1.1.1.1). Catalysed by S-(hydroxymethyl)glutathione dehydrogenase / alcohol dehydrogenase: N4264_00645.
- (R)-S-Lactoylglutathione => (R)-Lactate. (R)-S-Lactoylglutathione + H2O <=> Glutathione + (R)-Lactate (R01736, EC 3.1.2.6). Catalysed by hydroxyacylglutathione hydrolase: gloB (N4264_08290).
- (R)-S-Lactoylglutathione <=> Methylglyoxal. (R)-S-Lactoylglutathione <=> Glutathione + Methylglyoxal (R02530, EC 4.4.1.5). Catalysed by lactoylglutathione lyase: N4264_05165.

Modules complete in this genome
- CAM (Crassulacean acid metabolism), dark (M00168)
- Pyruvate oxidation, pyruvate => acetyl-CoA (M00307)
